Organism: Physcomitrium patens
Source: MapMan bin assignment (MapMan 3, cosmoss V1.6)

Genes assigned to this bin (11):
Pp1s137_194V6.1, Pp1s137_232V6.1, Pp1s140_61V6.1, Pp1s140_63V6.1, Pp1s201_25V6.1, Pp1s348_15V6.1, Pp1s348_9V6.1, Pp1s46_127V6.1, Pp1s67_176V6.1, Pp1s73_133V6.1, Pp1s73_90V6.1

MapMan bin: signalling > 14-3-3 proteins
Identifier: 30.7
Parent bin: signalling
